Organism: Anacardium occidentale
Source: CashewCyc enzyme list, placed on PMN pathways by enzyme name (computationally predicted pathway/genome database)

Steps:
1. (2E,6E)-farnesyl diphosphate + 3-methylbut-3-en-1-yl diphosphate => geranylgeranyl diphosphate + diphosphate (EC 2.5.1.29)
   enzyme: geranylgeranyl diphosphate synthase, encoded by Anaoc.0010s1415, Anaoc.0020s0745, Anaoc.0017s0291, Anaoc.1026s0003, Anaoc.0003s1282, Anaoc.0001s2048, Anaoc.0001s0916, Anaoc.0011s0330, Anaoc.0010s1413, Anaoc.0010s1414

Genes (10): Anaoc.0010s1415, Anaoc.0020s0745, Anaoc.0017s0291, Anaoc.1026s0003, Anaoc.0003s1282, Anaoc.0001s2048, Anaoc.0001s0916, Anaoc.0011s0330, Anaoc.0010s1413, Anaoc.0010s1414

This is the pathway geranylgeranyl diphosphate biosynthesis

Identifier: PWY-5120
Synonyms: GGPP biosynthesis
Pathway class: Geranylgeranyl Diphosphate Biosynthesis
Part of: superpathway of phylloquinol biosynthesis; superpathway of geranylgeranyldiphosphate biosynthesis I (via mevalonate); superpathway of geranylgeranyl diphosphate biosynthesis II (via MEP)
Linked pathways: (2E,6E)-farnesyl diphosphate -> trans, trans-farnesyl diphosphate biosynthesis
Evidence in the reference record: computational

Summary (from the reference record of this pathway):
General Information: Geranylgeranyl pyrophosphate (GGPP) is a crucial compound involved in the biosynthesis of a variety of terpenoids including chlorophylls, carotenoids, tocopherols, plastoquinones, and the plant hormones gibberellin and abscisic acid [PMID 12427975]. Moreover, GGPP is also used in posttranslational modifications of proteins (geranylgeranylation) which is important for membrane adhesion as well as the function of some proteins [PMID 11500541, 16183844]. In plants, GGPP is synthesized in two compartments at least: the cytosol and plastids. In both these compartments the formation of GGPP from isopentenyl pyrophosphate (IPP) and dimethylallyl pyrophosphate (DMAPP) is achieved through the same sequence of reactions, but the origin of the IPP and DMAPP differs. In the plastid, these compounds come from the methylerythritol phosphate pathway I whereas in the cytosol, they come from the mevalonate pathway I. The metabolic fate of GGPP also differs in the two compartments. Cytosolic GGPP is primarily used for protein geranylgeranylation whereas plastidic GGPP is used as an input into many important metabolic pathways [PMID 12427975].
